Malaria - Acinonyx jubatus (cheetah)
KEGG pathway aju05144
Organism: Acinonyx jubatus (cheetah) (Eukaryotes > Animals > Mammals > Carnivora)
Derived from the reference map by orthology, which does not show that the pathway is active here.
Class: Human Diseases > Infectious disease: parasitic

Interactions and regulation (reference wiring, genes placed by orthology)
* TLR9 activates MYD88.
* TLR2/TLR4 activates MYD88.
* HGF activates MET.
* ITGAL/ITGB2 binds ICAM1.
* CD40LG binds CD40.

Genes
* TNF (106983958): tumor necrosis factor superfamily, member 2 [K03156]
* CD40 (106968979): tumor necrosis factor receptor superfamily member 5 [K03160]
* CD40LG (106985488): CD40 ligand [K03161]
* CR1L (106981814): complement component receptor 1-like protein isoform X2 [K04011]
* IL1B (106976013): interleukin 1 beta [K04519]
* LRP1 (106975831): prolow-density lipoprotein receptor-related protein 1 isoform X2 [K04550]
* COMP (106969137): cartilage oligomeric matrix protein [K04659]
* THBS4 (106972141): thrombospondin-4 [K04659]
* THBS2 (106978641): thrombospondin-2 [K04659]
* THBS3 (106981523): thrombospondin-3 isoform X1 [K04659]
* IFNG (106966359): interferon gamma [K04687]
* MYD88 (106966692): myeloid differentiation primary response protein MyD88 [K04729]
* MET (106970667): hepatocyte growth factor receptor isoform X2 [K05099; EC 2.7.10.1]
* IL6 (106982277): interleukin 6 [K05405]
* IL12A (106969467): interleukin 12A [K05406]
* CSF3 (106980570): granulocyte colony-stimulating factor [K05423]
* IL10 (106981772): interleukin-10 [K05443]
* HGF (106975661): hepatocyte growth factor [K05460]
* IL18 (106986372): interleukin 18 [K05482]
* ITGAL (106979092): integrin alpha-L isoform X3 [K05718]
* SDC1 (106980347): syndecan-1 [K06257]
* CD36 (106982490): platelet glycoprotein 4 [K06259]
* ITGB2 (106985666): integrin beta-2 [K06464]
* PECAM1 (106978704): platelet endothelial cell adhesion molecule isoform X2 [K06471]
* ICAM1 (106980319): intercellular adhesion molecule 1 isoform X1 [K06490]
* SELE (106966232): E-selectin [K06494]
* SELP (106966205): P-selectin isoform X2 [K06496]
* CD81 (106982847): CD81 antigen [K06508]
* VCAM1 (106976416): vascular cell adhesion protein 1 isoform X1 [K06527]
* KLRB1 (106987816): killer cell lectin-like receptor subfamily B [K06543]
* ACKR1 (106987149): atypical chemokine receptor 1 [K06574]
* GYPA (113601488): glycophorin A [K06575]
* GYPC (106966383): glycophorin C [K06576]
* KLRK1 (106965687): NKG2-D type II integral membrane protein isoform X2 [K06728]
* CXCL8 (106982166): interleukin 8 [K10030]
* TLR2 (106982476): toll-like receptor 2 [K10159]
* TLR4 (106977278): toll-like receptor 4 isoform X1 [K10160]
* TLR9 (128314899): toll-like receptor 9 [K10161]
* TGFB1 (106987682): transforming growth factor beta-1 [K13375]
* TGFB2 (106979500): transforming growth factor beta-2 [K13376]
* TGFB3 (106974351): transforming growth factor beta-3 [K13377]
* 128313640: hemoglobin subunit alpha [K13822]
* 128313654: hemoglobin subunit alpha [K13822]
* 106965999: hemoglobin subunit beta isoform X1 [K13823]
* 106966111: hemoglobin subunit beta-1 [K13823]
* 106987562: C-C motif chemokine 2 [K14624]
* SDC2 (106983842): syndecan-2 [K16336]
* THBS1 (106979757): thrombospondin-1 [K16857]
* 106965724: killer cell lectin-like receptor subfamily A [K23459]
